AGORA2 Pediococcus pentosaceus IE 3: Vitamin B6 metabolism
Organism: Pediococcus pentosaceus IE 3
3 reactions and 6 genes.
Reactions are grouped by the subsystem they have in other AGORA2 strains.

reaction | equation | compartment | EC | gene rule | PMID
E4PD: Erythrose 4-phosphate dehydrogenase | D-Erythrose 4-phosphate + H2O + NAD+ <=> 4-Phospho-D-erythronate + 2 H+ + NADH | cytoplasm | 1.2.1.72 | 1133596.3.1301.peg | -
PERD: Erythronate 4-phosphate (4per) dehydrogenase | 4-Phospho-D-erythronate + NAD+ <=> H+ + NADH + 2-Oxo-3-hydroxy-4-phosphobutanoate | cytoplasm | 1.1.1.290 | 1133596.3.1192_4.peg or 1133596.3.1258_4.peg or 1133596.3.1259_4.peg or 1133596.3.1602_4.peg or 1133596.3.659_4.peg | -
PLPS: Pyridoxine biosynthesis glutamine amidotransferase | Glyceraldehyde 3-phosphate + L-glutamine + D-ribulose 5-phosphate(2-) => L-glutamate + 3 H2O + H+ + phosphate + Pyridoxal 5-phosphate | cytoplasm | 2.4.2.- | - | -

Genes: 1133596.3.1301.peg, 1133596.3.1192_4.peg, 1133596.3.1258_4.peg, 1133596.3.1259_4.peg, 1133596.3.1602_4.peg, 1133596.3.659_4.peg